Clusters of the STRING functional association network
Organism: Acidithiobacillus thiooxidans

Ubiquinone and other terpenoid-quinone biosynthesis, and Ubiquinone metabolic process: ubiC, ubiA, ubiX, ubiG_1, arfA_2, ubiB, lapA, ubiE_2, ratA, A6P07_19175, coq7, A6M23_09325, ubiI, ubiH, yjjV, tcdA, A6M23_09300, ubiD, bigR_2
Ubiquinone and other terpenoid-quinone biosynthesis: ubiC, ubiA, ubiX, ubiG_1, ubiE_2, ratA, A6P07_19175, coq7, ubiI, ubiH, ubiD
Ubiquinone and other terpenoid-quinone biosynthesis: ubiG_1, ubiE_2, coq7, ubiI, ubiH
Structural constituent of ribosome: nusA, rpsO, rpmI, rplT, rplY, rpsB, rpmE, rpsT, rpsA, tig, A6M23_15290, rplQ, rpsD, rpsK, rpsM, rpmJ, infA, secY, rplO, rpmD, rpsE, rplR, rplF, rpsH, rplE, rplX, rplN, rpsQ, rpmC, rplP, rplW, rplD, rplC, rpsJ, fusA, rpsG, rpsL, rplL, rplJ, rplA, rplK, nusG, rplU, rpmA, smpB, rpsI, rplM, rpmH, rpmF, rpsU, map, prfB, rpmG, rpmB, rpsR, rpsF, rplS, rpsP, prfC
Ubiquinone and other terpenoid-quinone biosynthesis: ubiC, ubiA, ubiX, A6P07_19175, ubiD
Mixed, incl. TatD related DNase, and ThiF/MoeB/HesA family: A6M23_09325, yjjV, tcdA, A6M23_09300, bigR_2
Mixed, incl. O-Antigen nucleotide sugar biosynthesis, and Polysaccharide biosynthetic process: GCA_002079865_00579, rffG_1, rmlD, A6M23_12220, A6M23_12215, rmlC, rfbA, gtaB_1, A6M23_12195, A6M23_12185, GCA_002079865_00704, tagG, tagH, GCA_002079865_01250, mshA_1, tld_1, RfbU, GCA_002079865_01258, wbbL_1, gtaB_2, A6M23_20200, GCA_002079865_02007, RfbE, bioC_1, kpsM, CtrB, manC1, LipA, mshA_2, CtrA, mshA_3, tld_2, GCA_002079865_02232, A6M23_04060, kpsT, pimB, pglI, rfaG, bshA_2, GCA_002079865_02685, kfoC, GCA_002079865_02687, GCA_002079865_02688, A6P07_17270, etk, Wza, rffG_2, rfbG, mshA_4, epsD_1, epsL, wbbL_2, GCA_002079865_02869, rkpK, ubiG_2, glmM_2, wbgU_2, galE_2, gtaB_3
O-Antigen nucleotide sugar biosynthesis, and Polysaccharide biosynthetic process: rffG_1, rmlD, rmlC, rfbA, gtaB_1, GCA_002079865_00704, tagG, tagH, GCA_002079865_01250, mshA_1, tld_1, RfbU, GCA_002079865_01258, wbbL_1, gtaB_2, A6M23_20200, GCA_002079865_02007, RfbE, bioC_1, kpsM, CtrB, manC1, LipA, mshA_2, CtrA, mshA_3, tld_2, GCA_002079865_02232, A6M23_04060, kpsT, pimB, pglI, rfaG, bshA_2, GCA_002079865_02685, kfoC, GCA_002079865_02687, GCA_002079865_02688, A6P07_17270, etk, Wza, rffG_2, rfbG, mshA_4, epsD_1, epsL, wbbL_2, GCA_002079865_02869, rkpK, ubiG_2, glmM_2, wbgU_2, galE_2, gtaB_3
Mixed, incl. O-Antigen nucleotide sugar biosynthesis, and Glycosyl transferases group 1: rffG_1, rmlD, rmlC, rfbA, gtaB_1, GCA_002079865_00704, tagG, tagH, GCA_002079865_01250, mshA_1, tld_1, RfbU, GCA_002079865_01258, wbbL_1, gtaB_2, kpsM, CtrB, manC1, LipA, mshA_2, CtrA, mshA_3, tld_2, GCA_002079865_02232, A6M23_04060, kpsT, pimB, pglI, rfaG, bshA_2, GCA_002079865_02685, kfoC, GCA_002079865_02687, GCA_002079865_02688, A6P07_17270, etk, Wza, rffG_2, rfbG, mshA_4, epsD_1, epsL, wbbL_2, GCA_002079865_02869, rkpK, ubiG_2, glmM_2, wbgU_2, galE_2
Mixed, incl. O-Antigen nucleotide sugar biosynthesis, and Polysaccharide transport: rffG_1, rmlD, rmlC, rfbA, gtaB_1, tagG, tagH, GCA_002079865_01250, mshA_1, tld_1, RfbU, GCA_002079865_01258, wbbL_1, gtaB_2, kpsM, CtrB, manC1, LipA, mshA_2, CtrA, mshA_3, kpsT, etk, Wza, rffG_2, rfbG, epsL, wbbL_2, GCA_002079865_02869, rkpK, ubiG_2, glmM_2, wbgU_2, galE_2
O-Antigen nucleotide sugar biosynthesis, and Polysaccharide biosynthesis/export protein: rffG_1, rmlD, rmlC, rfbA, gtaB_1, gtaB_2, manC1, etk, Wza, rffG_2, rfbG, epsL, wbbL_2, GCA_002079865_02869, rkpK, ubiG_2, glmM_2, wbgU_2, galE_2
Mixed, incl. Polyketide sugar unit biosynthesis, and Fructose and mannose metabolism: rffG_1, rmlD, rmlC, rfbA, manC1, etk, Wza, rffG_2, epsL, wbbL_2, GCA_002079865_02869, ubiG_2, glmM_2
Polyketide sugar unit biosynthesis: rffG_1, rmlD, rmlC, rfbA, rffG_2
Structural constituent of ribosome: nusA, rpsO, rpmI, rplT, rplY, rpsB, rpmE, rpsT, rpsA, tig, rplQ, rpsD, rpsK, rpsM, rpmJ, infA, secY, rplO, rpmD, rpsE, rplR, rplF, rpsH, rplE, rplX, rplN, rpsQ, rpmC, rplP, rplW, rplD, rplC, rpsJ, rpsG, rpsL, rplL, rplJ, rplA, rplK, nusG, rplU, rpmA, rpsI, rplM, rpmH, rpmF, rpsU, rpmG, rpmB, rpsR, rpsF, rplS, rpsP
Mixed, incl. Guanylyltransferase activity, and Phosphoglucosamine mutase activity: manC1, etk, Wza, epsL, ubiG_2, glmM_2
Structural constituent of ribosome: rpsO, rpmI, rplT, rplY, rpsB, rpmE, rpsT, rplQ, rpsD, rpsK, rpsM, rpmJ, infA, secY, rplO, rpmD, rpsE, rplR, rplF, rpsH, rplE, rplX, rplN, rpsQ, rpmC, rplP, rplW, rplD, rplC, rpsJ, rpsG, rpsL, rplL, rplJ, rplA, rplU, rpmA, rpsI, rplM, rpmH, rpmF, rpsU, rpmG, rpmB, rpsR, rpsF, rplS, rpsP
Galactose metabolism, and RmlD substrate binding domain: gtaB_1, gtaB_2, rfbG, rkpK, wbgU_2, galE_2
rRNA-binding, and Peptide binding: rpsO, rpsB, rplQ, rpsD, rpsK, rpsM, rpmJ, infA, secY, rplO, rpmD, rpsE, rplR, rplF, rpsH, rplE, rplX, rplN, rpsQ, rpmC, rplP, rplW, rplD, rplC, rpsJ, rpsG, rpsL, rplJ
Glycosyl transferases group 1, and Polysaccharide transport: tagG, tagH, GCA_002079865_01250, mshA_1, tld_1, RfbU, GCA_002079865_01258, wbbL_1, kpsM, CtrB, LipA, mshA_2, CtrA, mshA_3, kpsT
Glycosyl transferases group 1, and Methionine biosynthesis protein MetW: tagG, tagH, GCA_002079865_01250, mshA_1, GCA_002079865_01258, wbbL_1
rRNA-binding, and Peptide binding: rplQ, rpsD, rpsK, rpmJ, secY, rplO, rpmD, rpsE, rplR, rplF, rpsH, rplE, rplX, rplN, rpmC, rplP, rplW, rplC, rplJ
rRNA-binding, and Peptide binding: rplQ, rpsD, rpsK, rpmJ, secY, rplO, rpmD, rpsE, rplR, rplF, rpsH, rplE
Polysaccharide transport, and ABC-2 type transporter: kpsM, CtrB, LipA, mshA_2, CtrA, kpsT
Glycosyltransferase Family 4, and Glycosyl transferase family 2: pimB, pglI, rfaG, bshA_2, GCA_002079865_02685, kfoC, GCA_002079865_02687, GCA_002079865_02688, A6P07_17270, mshA_4, epsD_1
Glycosyltransferase Family 4, and Glycosyl transferase family 2: rfaG, bshA_2, GCA_002079865_02685, kfoC, GCA_002079865_02687
rRNA-binding: rpsD, rpsK, rplO, rplR, rpsH
Mixed, incl. Developmental process, and Acyltransferase activity: GCA_002079865_00579, A6M23_12220, A6M23_12215, A6M23_12195, A6M23_12185
Mixed, incl. Lipopolysaccharide biosynthesis, and Lipid A metabolic process: arnT_1, GCA_002079865_00096, rfaF, A6P07_16230, GlcD, gmhA_1, A6M23_17805, lpoA, gmhA_2, A6M23_01745, kdsA, tilS, rnhB, lpxB, desV, iolX, lpxA, fabZ, lpxD, A6P07_15000, bamA, A6P07_10185, waaA, A6M23_03210, rfaC, WaaE, A6M23_03195, A6M23_03185, bshA_1, icaB, rgtE, A6M23_03150, lpxC, kdsC, kdsD, lpxL_2, rfaE, Unknown-7, msbA_2, A6M23_19435, arnT_2, hldD, A6M23_00610, guaA_2, A6M23_15755, kdsB, A6M23_15740, lpxK, A6M23_15730, A6M23_15725, exbD_3, exbB_2, A6M23_15705, A6M23_17190, GCA_002079865_03773, A6M23_01610
Mixed, incl. Lipopolysaccharide biosynthesis, and Glycosyltransferase 2-like: arnT_1, GCA_002079865_00096, rfaF, A6P07_16230, GlcD, gmhA_1, A6M23_17805, lpoA, gmhA_2, A6M23_01745, A6P07_10185, A6M23_03210, rfaC, WaaE, A6M23_03195, A6M23_03185, bshA_1, icaB, rgtE, A6M23_03150, rfaE, A6M23_19435, arnT_2, hldD, A6M23_00610, A6M23_17190, GCA_002079865_03773, A6M23_01610
Lipopolysaccharide biosynthetic process, and Lipid A 3-O-deacylase (PagL): arnT_1, GCA_002079865_00096, rfaF, A6M23_01745, A6P07_10185, A6M23_03210, rfaC, WaaE, A6M23_03195, A6M23_03185, bshA_1, icaB, rgtE, A6M23_03150, A6M23_19435, arnT_2, A6M23_17190, GCA_002079865_03773
Mixed, incl. Lipopolysaccharide core region metabolic process, and Glycosyl transferase, family 9: rfaF, A6M23_01745, A6M23_03210, rfaC, WaaE, A6M23_03195, A6M23_03185, bshA_1, icaB, A6M23_03150, A6M23_17190, GCA_002079865_03773
Mixed, incl. NodB homology domain, and Glycosyl transferase 4-like: A6M23_03210, WaaE, A6M23_03185, bshA_1, icaB
Lipopolysaccharide core region metabolic process: rfaF, A6M23_01745, rfaC, A6M23_03195, A6M23_17190, GCA_002079865_03773
Mixed, incl. D-sedoheptulose 7-phosphate isomerase activity, and Phosphomethylpyrimidine kinase: gmhA_1, gmhA_2, rfaE, hldD, A6M23_00610, A6M23_01610
Mixed, incl. Lipopolysaccharide biosynthesis, and Protein insertion into membrane: kdsA, tilS, rnhB, lpxB, desV, iolX, lpxA, fabZ, lpxD, A6P07_15000, bamA, waaA, lpxC, kdsC, kdsD, lpxL_2, Unknown-7, msbA_2, guaA_2, A6M23_15755, kdsB, A6M23_15740, lpxK, A6M23_15730, A6M23_15725, exbD_3, exbB_2, A6M23_15705
Lipopolysaccharide biosynthesis, and Protein insertion into membrane: kdsA, tilS, rnhB, lpxB, desV, iolX, lpxA, fabZ, lpxD, A6P07_15000, bamA, waaA, lpxC, kdsC, kdsD, lpxL_2, kdsB, lpxK, A6M23_15725
Mixed, incl. Lipid A biosynthesis, and PP-loop family: tilS, rnhB, lpxB, desV, iolX, lpxA, fabZ, lpxD, A6P07_15000, bamA, lpxC
Lipid A biosynthesis: rnhB, lpxB, lpxA, fabZ, lpxD, lpxC
Lipopolysaccharide biosynthesis, and Bacterial lipid A biosynthesis acyltransferase: waaA, lpxL_2, kdsB, lpxK, A6M23_15725
Mixed, incl. Biopolymer transport protein ExbD/TolR, and MotA/TolQ/ExbB proton channel: A6M23_15755, A6M23_15740, A6M23_15730, exbD_3, exbB_2
